# RNA processing > RNA modification > mRNA polyadenylation > Cleavage and Polyadenylation Specificity Factor (CPSF) complex > component CPSF100/Ydh1

Organism: Glycine max
Source: MapMan bin assignment (MapMan store resource 533)

Genes assigned to this bin (4):
- glyma.11g171100
- glyma.11g170700
- LOC100796817 (cleavage and polyadenylation specificity factor subunit 2)
- LOC100777002 (cleavage and polyadenylation specificity factor subunit 2)

Identifier: 16.2.2.2.2
Parent bin: RNA processing > RNA modification > mRNA polyadenylation > Cleavage and Polyadenylation Specificity Factor (CPSF) complex
